# Amino sugar and nucleotide sugar metabolism - Iamia sp. SCSIO 61187
KEGG pathway iam00520
Organism: Iamia sp. SCSIO 61187 (Prokaryotes > Bacteria > Actinomycetota > Iamia)
Derived from the reference map by orthology, which does not show that the pathway is active here.
Class: Metabolism > Glycan biosynthesis and metabolism

## UDP-MurNAc biosynthesis, Fru-6P => UDP-MurNAc (module M00995, complete in this genome)
1. D-Fructose 6-phosphate => D-Glucosamine 6-phosphate. L-Glutamine + D-Fructose 6-phosphate <=> L-Glutamate + D-Glucosamine 6-phosphate (R00768, EC 2.6.1.16). Catalysed by glutamine---fructose-6-phosphate transaminase (isomerizing): glmS (HC251_01840), HC251_03585.
2. D-Glucosamine 6-phosphate <=> alpha-D-Glucosamine 1-phosphate. alpha-D-Glucosamine 1-phosphate <=> D-Glucosamine 6-phosphate (R02060, EC 5.4.2.10). Catalysed by phosphoglucosamine mutase: glmM (HC251_03580).
3. alpha-D-Glucosamine 1-phosphate => N-Acetyl-alpha-D-glucosamine 1-phosphate. Acetyl-CoA + alpha-D-Glucosamine 1-phosphate <=> CoA + N-Acetyl-alpha-D-glucosamine 1-phosphate (R05332, EC 2.3.1.157). Catalysed by bifunctional UDP-N-acetylglucosamine pyrophosphorylase / glucosamine-1-phosphate N-acetyltransferase: glmU (HC251_06395).
4. N-Acetyl-alpha-D-glucosamine 1-phosphate => UDP-N-acetyl-alpha-D-glucosamine. UTP + N-Acetyl-alpha-D-glucosamine 1-phosphate <=> Diphosphate + UDP-N-acetyl-alpha-D-glucosamine (R00416, EC 2.7.7.23). Catalysed by bifunctional UDP-N-acetylglucosamine pyrophosphorylase / glucosamine-1-phosphate N-acetyltransferase: glmU.
5. UDP-N-acetyl-alpha-D-glucosamine => UDP-N-acetyl-3-(1-carboxyvinyl)-D-glucosamine. Phosphoenolpyruvate + UDP-N-acetyl-alpha-D-glucosamine <=> UDP-N-acetyl-3-(1-carboxyvinyl)-D-glucosamine + Orthophosphate (R00660, EC 2.5.1.7). Catalysed by UDP-N-acetylglucosamine 1-carboxyvinyltransferase: murA (HC251_20495).
6. UDP-N-acetyl-3-(1-carboxyvinyl)-D-glucosamine => UDP-N-acetylmuramate. UDP-N-acetylmuramate + NAD+ <=> UDP-N-acetyl-3-(1-carboxyvinyl)-D-glucosamine + NADH + H+ (R03191, EC 1.3.1.98). Catalysed by UDP-N-acetylmuramate dehydrogenase: murB (HC251_10410). Alternatively: UDP-N-acetylmuramate + NADP+ <=> UDP-N-acetyl-3-(1-carboxyvinyl)-D-glucosamine + NADPH + H+ (R03192, EC 1.3.1.98). Catalysed by UDP-N-acetylmuramate dehydrogenase: murB.

## GDP-Man biosynthesis, Fru-6P => GDP-Man (module M01000, complete in this genome)
1. D-Fructose 6-phosphate <=> D-Mannose 6-phosphate. D-Mannose 6-phosphate <=> D-Fructose 6-phosphate (R00772, EC 5.3.1.8). Catalysed by mannose-6-phosphate isomerase: manA (HC251_12475); glucose/mannose-6-phosphate isomerase: HC251_16875.
2. D-Mannose 6-phosphate <=> D-Mannose 1-phosphate (R01818, EC 5.4.2.8). Catalysed by phosphomannomutase: HC251_15875, HC251_16885; mannose-1-phosphate guanylyltransferase / phosphomannomutase: HC251_11265.
3. D-Mannose 1-phosphate <=> GDP-mannose. GTP + D-Mannose 1-phosphate <=> Diphosphate + GDP-mannose (R00885, EC 2.7.7.13). Catalysed by mannose-1-phosphate guanylyltransferase: HC251_08380; mannose-1-phosphate guanylyltransferase / phosphomannomutase: HC251_11265.

## UDP-Glc biosynthesis, Glc => UDP-Glc (module M00549, partly present)
1. alpha-D-Glucose => alpha-D-Glucose 6-phosphate. ATP + alpha-D-Glucose <=> ADP + alpha-D-Glucose 6-phosphate (R01786, EC 2.7.1.2). Catalysed by glucokinase: HC251_02145, HC251_10210, HC251_10310.
2. alpha-D-Glucose 6-phosphate <=> D-Glucose 1-phosphate. Reaction R00959. No gene is listed for this step.
3. D-Glucose 1-phosphate <=> UDP-glucose. UTP + D-Glucose 1-phosphate <=> Diphosphate + UDP-glucose (R00289, EC 2.7.7.9). Catalysed by UTP--glucose-1-phosphate uridylyltransferase: galU (HC251_16620).

## Further reactions
* UDP-glucose => UDP-glucuronate. UDP-glucose + H2O + 2 NAD+ <=> UDP-glucuronate + 2 NADH + 2 H+ (R00286, EC 1.1.1.22). Catalysed by UDPglucose 6-dehydrogenase: HC251_08315.
* alpha-D-Galactose => alpha-D-Galactose 1-phosphate. ATP + alpha-D-Galactose <=> ADP + alpha-D-Galactose 1-phosphate (R01092, EC 2.7.1.6). Catalysed by galactokinase: galK (HC251_09365).
* UDP-glucose <=> UDP-alpha-D-galactose (R00291, EC 5.1.3.2). Catalysed by UDP-glucose 4-epimerase: HC251_03650, HC251_06535, galE (HC251_11860).
* UDP-N-acetyl-alpha-D-glucosamine <=> UDP-N-acetyl-D-mannosamine (R00420, EC 5.1.3.14). Catalysed by UDP-N-acetylglucosamine 2-epimerase (non-hydrolysing): wecB (HC251_07805).
* Chitin => N-Acetyl-D-glucosamine. Chitin + H2O <=> N-Acetyl-D-glucosamine + Chitin (R01206, EC 3.2.1.14). Catalysed by chitinase: HC251_03245.
* N-Acetyl-D-glucosamine 6-phosphate => D-Glucosamine 6-phosphate. N-Acetyl-D-glucosamine 6-phosphate + H2O <=> D-Glucosamine 6-phosphate + Acetate (R02059, EC 3.5.1.25). Catalysed by N-acetylglucosamine-6-phosphate deacetylase: HC251_10940.
* Chitin => Chitobiose. Chitin + H2O <=> Chitobiose + Chitin (R02334, EC 3.2.1.14). Catalysed by chitinase: HC251_03245.
* Chitobiose => N-Acetyl-D-glucosamine. Chitobiose + H2O <=> 2 N-Acetyl-D-glucosamine (R00022, EC 3.2.1.52). Catalysed by beta-N-acetylhexosaminidase: HC251_13755.
* alpha-D-Glucose 6-phosphate <=> beta-D-Fructose 6-phosphate (R02740, EC 5.3.1.9). Catalysed by glucose-6-phosphate isomerase: HC251_21970; glucose/mannose-6-phosphate isomerase: HC251_16875.
* alpha-D-Glucose 6-phosphate <=> D-Fructose 6-phosphate (R13199, EC 5.3.1.9). Catalysed by glucose-6-phosphate isomerase: HC251_21970; glucose/mannose-6-phosphate isomerase: HC251_16875.
* D-Glucose 1-phosphate <=> ADP-glucose. ATP + D-Glucose 1-phosphate <=> Diphosphate + ADP-glucose (R00948, EC 2.7.7.27). Catalysed by glucose-1-phosphate adenylyltransferase: HC251_15720.

## Compounds on the reference map, across all species
UDP-glucose; D-Glucose; UDP-N-acetyl-alpha-D-glucosamine; UDP-alpha-D-galactose; D-Fructose 6-phosphate; D-Fructose; GDP-mannose; D-Glucose 1-phosphate; N-Acetyl-D-glucosamine; D-Mannose; UDP-glucuronate; D-Xylose; UDP-D-xylose; D-Glucuronate; UDP-N-acetyl-D-galactosamine; D-Arabinose; L-Arabinose; alpha-D-Glucose; D-Mannose 6-phosphate; GDP-L-fucose; D-Glucosamine; D-Galacturonate; D-Glucosamine 6-phosphate; N-Acetyl-D-glucosamine 6-phosphate; GDP-glucose; alpha-D-Galactose 1-phosphate; Chitin; ADP-glucose; CDP-glucose; UDP-D-galacturonate; D-Mannose 1-phosphate; N-Acetyl-D-mannosamine; alpha-D-Glucose 6-phosphate; Pectin; Chitosan; dTDP-glucose; UDP-L-arabinose; GDP-D-mannuronate; alpha-D-Galactose; L-Fucose; UDP-N-acetylmuramate; N-Acetyl-D-galactosamine; UDP-N-acetyl-D-mannosamine; UDP-apiose; Chitobiose; D-Galactosamine; GDP-L-galactose; 1,4-beta-D-Xylan; Arabinan; N-Acetylmuramate; L-Fucose 1-phosphate; UDP-alpha-D-galactofuranose; alpha-D-Xylose 1-phosphate; beta-L-Arabinose 1-phosphate; 1-Phospho-alpha-D-galacturonate; N-Acetyl-D-mannosamine 6-phosphate; N-Acetyl-alpha-D-glucosamine 1-phosphate; UDP-N-acetyl-3-(1-carboxyvinyl)-D-glucosamine; D-Glucuronate 1-phosphate; D-Glucosaminide; alpha-D-Glucosamine 1-phosphate; N-Acetyl-D-galactosamine 6-phosphate; D-Galactosamine 6-phosphate; UDP-6-sulfoquinovose; GDP-L-gulose; alpha-D-Arabinopyranose 1-phosphate; N-Acetylmuramic acid 6-phosphate; GDP-D-arabinopyranose; N-Acetyl-alpha-D-galactosamine 1-phosphate; UDP-L-arabinofuranose; 1,6-Anhydro-N-acetyl-beta-muramate; N-Acetylmuramic acid alpha-1-phosphate; alpha-D-Galactosamine 1-phosphate

## Modules complete in this genome
* UDP-GlcNAc biosynthesis, prokaryotes, Fru-6P => UDP-GlcNAc (M00909)
* UDP-MurNAc biosynthesis, Fru-6P => UDP-MurNAc (M00995)
* GDP-Man biosynthesis, Fru-6P => GDP-Man (M01000)

## Related pathways
* Glycolysis / Gluconeogenesis; Pentose and glucuronate interconversions; Fructose and mannose metabolism; Galactose metabolism; Ascorbate and aldarate metabolism; Starch and sucrose metabolism; Streptomycin biosynthesis; Polyketide sugar unit biosynthesis; Biosynthesis of various nucleotide sugars; Peptidoglycan biosynthesis
